MapMan bin: RNA biosynthesis > transcriptional regulation > transcriptional repression > LEUNIG-SEUSS repressor complex > adapter component SEU/SLK
Species: Vaccinium macrocarpon
Database: MapMan bin assignment (PLAZA 5.0)
Identifier: 15.5.51.6.2
Parent bin: RNA biosynthesis > transcriptional regulation > transcriptional repression > LEUNIG-SEUSS repressor complex

Genes assigned to this bin (3):
- vmacro06718
- vmacro09857
- vmacro13920
